# Protein homeostasis > autophagy > initiation complex > accessory component ATG101

Organism: Beta vulgaris
Source: MapMan bin assignment (PLAZA 5.0)

Genes assigned to this bin (1):
- EL10Ac6g15144

Identifier: 19.3.1.4
Parent bin: Protein homeostasis > autophagy > initiation complex
